Lipoprotein biosynthesis (signal peptide cleavage) in Pseudidiomarina marina

Class: Protein modification. Proteins placed by automatic annotation (unreviewed entries).

Other members. Genes: lspA (CWI76_01875, A0A432YJ90), lspA (CWI76_05425, A0A432YL60)
